One subsystem of KBase model GCF_000011185.1, a genome-scale metabolic model of Thermoplasma volcanium GSS1: 11 reactions and 14 genes.
The model file names no subsystems; reactions are grouped by the subsystem or pathway that their identifiers have in BiGG, VMH, KEGG or MetaCyc, so a group may be only a fragment of its pathway.

reaction | equation | compartment | EC | gene rule | PMID
2-(Nomega-L-arginino)succinate arginine-lyase (fumarate-forming) | L-Argininosuccinate ⇌ L-Arginine + Fumarate | cytosol | 4.3.2.1 | TVG_RS05005 | -
L-Aspartate ammonia-lyase | L-Aspartate ⇌ NH3 + Fumarate | cytosol | 3.5.1.38, 4.3.1.1 | TVG_RS07145 | -
(S)-1-pyrroline-5-carboxylate:NAD+ oxidoreductase | 2 H2O + NAD + 1-Pyrroline-5-carboxylate ⇌ NADH + L-Glutamate + H+ | cytosol | 1.5.1.12 | TVG_RS03430 | -
L-glutamine:D-fructose-6-phosphate isomerase (deaminating) | L-Glutamine + D-fructose-6-phosphate ⇌ L-Glutamate + D-Glucosamine phosphate | cytosol | 2.6.1.16 | TVG_RS04455 | -
L-Glutamate:NAD+ oxidoreductase (deaminating) | H2O + NAD + L-Glutamate ⇌ NADH + NH3 + 2-Oxoglutarate + H+ | cytosol | 1.4.1.2, 1.4.1.3, 1.4.1.4 | TVG_RS04100 and TVG_RS04105 | -
L-Glutamate:NADP+ oxidoreductase (deaminating) | H2O + NADP + L-Glutamate ⇌ NADPH + NH3 + 2-Oxoglutarate + H+ | cytosol | 1.4.1.3, 1.4.1.4 | TVG_RS04100 and TVG_RS04105 | -
L-Aspartate:2-oxoglutarate aminotransferase | 2-Oxoglutarate + L-Aspartate ⇌ L-Glutamate + Oxaloacetate | cytosol | 2.6.1.1 | TVG_RS05400 and TVG_RS04570 and TVG_RS02585 and TVG_RS00400 and TVG_RS07565 | -
L-Glutamate:ammonia ligase (ADP-forming) | ATP + NH3 + L-Glutamate → ADP + Phosphate + L-Glutamine + H+ | cytosol | 6.3.1.2 | glnA | -
L-aspartate:L-glutamine amido-ligase (AMP-forming) | H2O + ATP + L-Aspartate + L-Glutamine → PPi + AMP + L-Glutamate + 2 H+ + L-Asparagine | cytosol | 6.3.5.4 | TVG_RS02285 | -
Succinate-semialdehyde:NAD+ oxidoreductase | H2O + NAD + 4-Oxobutanoate → NADH + Succinate + 2 H+ | cytosol | 1.2.1.16, 1.2.1.24 | TVG_RS06860 | -
L-Alanine:NAD+ oxidoreductase (deaminating) | NADH + NH3 + Pyruvate + H+ → H2O + NAD + L-Alanine | cytosol | 1.4.1.1 | - | -

Subsystem: Alanine, aspartate and glutamate metabolism